A KEGG organism pathway
Organism: Peribacillus frigoritolerans (Prokaryotes > Bacteria > Bacilli > Peribacillus)
The steps and any description are KEGG's general ones. This genome's genes are matched to them by orthology.

## Reaction sequence 1
Step 1: Phosphatidylethanolamine => Phosphatidyl-N-methylethanolamine. S-Adenosyl-L-methionine + Phosphatidylethanolamine <=> S-Adenosyl-L-homocysteine + Phosphatidyl-N-methylethanolamine (R02056, EC 2.1.1.17). Catalysed by phosphatidylethanolamine/phosphatidyl-N-methylethanolamine N-methyltransferase: L8956_23005.
Step 2: Phosphatidyl-N-methylethanolamine => Phosphatidyl-N-dimethylethanolamine. S-Adenosyl-L-methionine + Phosphatidyl-N-methylethanolamine <=> S-Adenosyl-L-homocysteine + Phosphatidyl-N-dimethylethanolamine (R03424, EC 2.1.1.71). Catalysed by phosphatidylethanolamine/phosphatidyl-N-methylethanolamine N-methyltransferase: L8956_23005.
Step 3: Phosphatidyl-N-dimethylethanolamine => Phosphatidylcholine. S-Adenosyl-L-methionine + Phosphatidyl-N-dimethylethanolamine <=> S-Adenosyl-L-homocysteine + Phosphatidylcholine (R01320, EC 2.1.1.71). Catalysed by phosphatidylethanolamine/phosphatidyl-N-methylethanolamine N-methyltransferase: L8956_23005.

## Reaction sequence 2
Step 1: Phosphatidate => CDP-diacylglycerol. CTP + Phosphatidate <=> Diphosphate + CDP-diacylglycerol (R01799, EC 2.7.7.41). Catalysed by phosphatidate cytidylyltransferase: L8956_08430.
Step 2: CDP-diacylglycerol => Phosphatidylserine. CDP-diacylglycerol + L-Serine <=> CMP + Phosphatidylserine (R01800, EC 2.7.8.8). Catalysed by CDP-diacylglycerol---serine O-phosphatidyltransferase: pssA (L8956_17520).
Step 3: Phosphatidylserine => Phosphatidylethanolamine. Phosphatidylserine <=> Phosphatidylethanolamine + CO2 (R02055, EC 4.1.1.65). Catalysed by phosphatidylserine decarboxylase: L8956_17515.

## Further reactions
  1,2-Diacyl-sn-glycerol => Phosphatidate. ATP + 1,2-Diacyl-sn-glycerol <=> ADP + Phosphatidate (R02240, EC 2.7.1.107). Catalysed by diacylglycerol kinase (ATP): L8956_02385.
  sn-Glycero-3-phosphocholine => sn-Glycerol 3-phosphate + Choline. sn-Glycero-3-phosphocholine + H2O <=> Choline + sn-Glycerol 3-phosphate (R01030, EC 3.1.4.46). Catalysed by glycerophosphoryl diester phosphodiesterase: L8956_04265, L8956_07125, L8956_16770, L8956_24175.
  sn-Glycerol 3-phosphate <=> Glycerone phosphate. sn-Glycerol 3-phosphate + NAD+ <=> Glycerone phosphate + NADH + H+ (R00842, EC 1.1.1.94). Catalysed by glycerol-3-phosphate dehydrogenase (NAD(P)+): L8956_16175.
  1-Acyl-sn-glycerol 3-phosphate => Phosphatidate. Phosphatidate + CoA <=> 1-Acyl-sn-glycerol 3-phosphate + Acyl-CoA (R02241, EC 2.3.1.51). Catalysed by 1-acyl-sn-glycerol-3-phosphate acyltransferase: L8956_16205.
  sn-Glycerol 3-phosphate <=> Glycerone phosphate. sn-Glycerol 3-phosphate + NADP+ <=> Glycerone phosphate + NADPH + H+ (R00844, EC 1.1.1.94). Catalysed by glycerol-3-phosphate dehydrogenase (NAD(P)+): L8956_16175.
  sn-Glycerol 3-phosphate <=> Glycerone phosphate. sn-Glycerol 3-phosphate + FAD <=> Glycerone phosphate + FADH2 (R00848, EC 1.1.5.3). Catalysed by glycerol-3-phosphate dehydrogenase: L8956_23880.
  sn-Glycerol 3-phosphate => CDP-glycerol. CTP + sn-Glycerol 3-phosphate <=> Diphosphate + CDP-glycerol (R00856, EC 2.7.7.39). Catalysed by glycerol-3-phosphate cytidylyltransferase: tagD (L8956_25335).
  sn-Glycerol 3-phosphate => 1-Acyl-sn-glycerol 3-phosphate. Acyl phosphate + sn-Glycerol 3-phosphate <=> 1-Acyl-sn-glycerol 3-phosphate + Orthophosphate (R12241, EC 2.3.1.275). Catalysed by acyl phosphate:glycerol-3-phosphate acyltransferase: plsY (L8956_11530), plsY (L8956_23115).
  Ethanolamine <=> Acetaldehyde. Ethanolamine <=> Acetaldehyde + Ammonia (R00749, EC 4.3.1.7). Catalysed by ethanolamine ammonia-lyase large subunit: L8956_23305; ethanolamine utilization protein EutA: L8956_23310.
  sn-Glycero-3-phosphoethanolamine => Ethanolamine + sn-Glycerol 3-phosphate. sn-Glycero-3-phosphoethanolamine + H2O <=> Ethanolamine + sn-Glycerol 3-phosphate (R01470, EC 3.1.4.46). Catalysed by glycerophosphoryl diester phosphodiesterase: L8956_04265, L8956_07125, L8956_16770, L8956_24175.
  CDP-diacylglycerol => Phosphatidylglycerophosphate. CDP-diacylglycerol + sn-Glycerol 3-phosphate <=> CMP + Phosphatidylglycerophosphate (R01801, EC 2.7.8.5). Catalysed by CDP-diacylglycerol---glycerol-3-phosphate 3-phosphatidyltransferase: pgsA (L8956_08630).
  Phosphatidylglycerol => Cardiolipin. 2 Phosphatidylglycerol <=> Cardiolipin + Glycerol (R07390, EC 2.7.8.-). Catalysed by cardiolipin synthase A/B: cls (L8956_06545), cls (L8956_13155), cls (L8956_13895), cls (L8956_25810).
  Phosphatidylglycerol => Cardiolipin. Phosphatidylglycerol + Phosphatidylethanolamine <=> Cardiolipin + Ethanolamine (R11062, EC 2.7.8.-). Catalysed by cardiolipin synthase C: family.

## Other genes on the map
  L8956_23495: alpha/beta hydrolase [K01048; EC 3.1.1.5]
  L8956_20065: phospholipase

This pathway is Glycerophospholipid metabolism - Peribacillus frigoritolerans.
KEGG pathway pfri00564
Class: Metabolism > Lipid metabolism

## Modules complete in this genome
  Phosphatidylcholine (PC) biosynthesis, PE => PC (M00091)
  Phosphatidylethanolamine (PE) biosynthesis, PA => PS => PE (M00093)
